Organism: Burkholderia paludis. Proteins placed by automatic annotation (unreviewed entries).

Sub-pathway: acetoacetate from (S)-3-hydroxy-3-methylglutaryl-CoA
Step 1 of 1: hydroxymethylglutaryl-CoA lyase (EC 4.1.3.4). Genes: BPA30113_03056 (A0A6J5ENZ2)
  (3S)-3-hydroxy-3-methylglutaryl-CoA = acetoacetate + acetyl-CoA [RHEA:24404]

Pathway: (S)-3-hydroxy-3-methylglutaryl-CoA degradation (metabolic intermediate metabolism) in Burkholderia paludis.
